Path2Models BMID000000142240: Isoquinoline alkaloid biosynthesis
Organism: Ajellomyces capsulata (strain NAm1 / WU24)
3 reactions and 8 genes.
The model assigns no subsystems; reactions are grouped by the KEGG pathway of their KEGG reaction, so a group may be only a fragment of its pathway. Arrows are two-way because the pipeline did not curate directions.

1. L-tyrosine:2-oxoglutarate aminotransferase (MNXR32524_i), EC 2.6.1.1, 2.6.1.5, 2.6.1.57, 2.6.1.9
   2-oxoglutarate + L-tyrosine zwitterion <=> 3-(4-hydroxyphenyl)pyruvate + L-glutamate  (intracellular)
   Genes: HCAG_04617 or HCAG_06102 or HCAG_08678 or HCAG_06729
   KEGG R00734

2. L-Tyrosine:oxygen oxidoreductase (deaminating) (MNXR14134_i), EC 1.4.3.2
   H(+) + H2O + dioxygen + L-tyrosine zwitterion <=> H(+) + NH4(+) + 3-(4-hydroxyphenyl)pyruvate + hydrogen peroxide  (intracellular)
   Genes: HCAG_04617 or HCAG_06102 or HCAG_06729 or HCAG_08678
   KEGG R00729

3. 4-(2-Aminoethyl)-1,2-benzenediol:oxygen oxidoreductase(deaminating)(flavin-containing) (MNXR222_i), EC 1.4.3.21, 1.4.3.4, 1.4.3.6, 1.4.9.2
   H2O + dopamine + dioxygen <=> 3,4-dihydroxyphenylacetaldehyde + NH4(+) + hydrogen peroxide  (intracellular)
   Genes: HCAG_01864 or HCAG_07191 or HCAG_07301 or HCAG_07466
   KEGG R04300

Genes: HCAG_04617, HCAG_06102, HCAG_08678, HCAG_06729, HCAG_01864, HCAG_07191, HCAG_07301, HCAG_07466